Proline degradation in Methanopyrus kandleri AV19

Genome GCF_000007185.1 (Euryarchaeota); 1 of 2 orthologous groups present.

- AdhE, Succinate-semialdehyde dehydrogenase (COG1012; EC 1.2.1.16): MK_RS05860 (WP_011019476.1, 471 aa)
  (1) succinate semialdehyde + NADP(+) + H2O = succinate + NADPH + 2 H(+). (2) succinate semialdehyde + NAD(+) + H2O = succinate + NADH + 2 H(+)
Not found in this genome: PutA (COG0506)
